Organism: Brevibacillus centrosporus. Proteins placed by automatic annotation (unreviewed entries).

Member: acyl phosphate:glycerol-3-phosphate acyltransferase (EC 2.3.1.275). Genes: plsY (SAMN05518846_11246, A0A1I3YVE2)
  an acyl phosphate + sn-glycerol 3-phosphate = a 1-acyl-sn-glycero-3-phosphate + phosphate [RHEA:34075]
Member: phosphate acyltransferase (EC 2.3.1.274). Genes: plsX (SAMN05518846_10282, A0A1I3NIQ2)
  a fatty acyl-[ACP] + phosphate = an acyl phosphate + holo-[ACP] [RHEA:42292]

Pathway: phospholipid metabolism (lipid metabolism) in Brevibacillus centrosporus.
